A KEGG organism pathway
Organism: Phodopus roborovskii (desert hamster) (Eukaryotes > Animals > Mammals > Rodents)
The steps and any description are KEGG's general ones. This genome's genes are matched to them by orthology.

Interactions and regulation (reference wiring, genes placed by orthology)
* Endoxifen inhibits Esr1/Esr2.
* Fulvestrant (JAN/USP/INN) inhibits Esr1/Esr2.
* Estradiol-17beta has lost its interaction with Esr1/Esr2.
* Esr1/Esr2 binds Ncoa3/Med1/Carm1.
* Estradiol-17beta activates Gper1.
* Gper1 activates Gnas/127222868 [GNAS].
* Gnas/127222868 [GNAS] activates Src and Adcy1 group (Adcy1, Adcy2, Adcy3, Adcy4, Adcy5, Adcy6, Adcy7, Adcy8, Adcy9).
* Src activates Mmp2/Mmp9.
* Mmp2/Mmp9 activates Hbegf.
* Hbegf activates Hbegf.
* Hbegf activates Egfr.
* Egfr activates Shc1 group (Shc1, Shc2, Shc3, Shc4) and Pik3cd group (Pik3cd, Pik3ca, Pik3cb, Pik3r2, Pik3r1, Pik3r3).
* Shc1 group activates Grb2.
* Grb2 activates Sos1/Sos2.
* Sos1/Sos2 activates Hras/Kras/Nras.
* Hras/Kras/Nras activates Braf/Raf1.
* Braf/Raf1 activates Map2k1/Map2k2 by phosphorylation.
* Map2k1/Map2k2 activates Mapk1/Mapk3/127216731 [ERK] by phosphorylation.
* Mapk1/Mapk3/127216731 [ERK] activates Jun and Fos by phosphorylation.
* Pik3cd group indirectly activates Akt3/Akt1/Akt2.
* Akt3/Akt1/Akt2 indirectly activates Mtor.
* Mtor activates Rps6kb1/Rps6kb2.
* Rps6kb1/Rps6kb2 activates Ncoa3/Med1/Carm1, Esr1/Esr2 and Fos/Jun/Sp1 by phosphorylation.
* Ncoa3/Med1/Carm1 binds Fos/Jun/Sp1.
* Adcy1 group activates 3',5'-Cyclic AMP.
* 3',5'-Cyclic AMP activates Prkaca/Prkacb.
* Prkaca/Prkacb inhibits Braf/Raf1 by phosphorylation.
* Prkaca/Prkacb activates Esr1/Esr2, Ncoa3/Med1/Carm1, Fos/Jun/Sp1 and Rps6kb1/Rps6kb2 by phosphorylation.
* Esr1/Esr2 binds Ncor1.
* Igf1 activates Igf1r.
* Igf1r activates Shc1 group and Pik3cd group.
* Gper1 binds Ptk2 and Src.
* Ptk2 binds Src.
* Ptk2 activates Pik3cd group.
* Tamoxifen (INN) activates Gper1.
* Erbb2 activates Shc1 group and Pik3cd group.
* Ncoa3/Med1/Carm1 binds Src.
* Src activates Esr1/Esr2, Ncoa3/Med1/Carm1 and Fos/Jun/Sp1 by phosphorylation.
* Mapk13 group (Mapk13, Mapk14, Mapk12, Mapk11, 127225455 [P38]) activates Esr1/Esr2, Ncoa3/Med1/Carm1 and Fos/Jun/Sp1 by phosphorylation.
* Jag1/Jag2 activates Notch1 group (Notch1, Notch2, Notch3, Notch4).
* Bcl2 inhibits Bax, Bad and Bik.
* Mapk9/Mapk10/Mapk8 activates Esr1/Esr2, Ncoa3/Med1/Carm1 and Fos/Jun/Sp1 by phosphorylation.
* Mdm2 inhibits Tp53/127231704 [TP53].
* Tp53/127231704 [TP53] activates Cdkn2c, Cdkn1a and Cdkn1b.
* Cdkn1a inhibits Cdk4.
* Cdk4 inhibits Rb1.
* Rb1 inhibits E2f1/E2f2/E2f3.
* Cdkn1b inhibits Cdk4.
* Cdkn2c inhibits Cdk4.
* Ccnd1 activates Cdk4.
* Dll4/Dll1/Dll3 activates Notch1 group.

Genes
* Pik3cd (127213428): phosphatidylinositol 4,5-bisphosphate 3-kinase catalytic subunit delta isoform [K00922; EC 2.7.1.153]
* Pik3ca (127223328): phosphatidylinositol 4,5-bisphosphate 3-kinase catalytic subunit alpha isoform isoform X1 [K00922; EC 2.7.1.153]
* Pik3cb (127238024): phosphatidylinositol 4,5-bisphosphate 3-kinase catalytic subunit beta isoform [K00922; EC 2.7.1.153]
* Mmp2 (127230005): 72 kDa type IV collagenase [K01398; EC 3.4.24.24]
* Mmp9 (127223690): matrix metalloproteinase-9 isoform X1 [K01403; EC 3.4.24.35]
* Cdk4 (127215685): cyclin-dependent kinase 4 [K02089; EC 2.7.11.22]
* Bad (127228773): bcl2-associated agonist of cell death isoform X1 [K02158]
* Bax (127213848): apoptosis regulator BAX isoform X1 [K02159]
* Bcl2 (127236284): apoptosis regulator Bcl-2 [K02161]
* Notch1 (127222633): Notch 1 [K02599]
* Pik3r2 (127217216): phosphatidylinositol 3-kinase regulatory subunit beta [K02649]
* Pik3r1 (127220972): phosphatidylinositol 3-kinase regulatory subunit alpha [K02649]
* Pik3r3 (127225197): phosphatidylinositol 3-kinase regulatory subunit gamma isoform X1 [K02649]
* Hras (127228530): GTPase HRas [K02833]
* Sos1 (127217013): son of sevenless homolog 1 [K03099]
* Sos2 (127230645): son of sevenless homolog 2 isoform X1 [K03099]
* Gper1 (127237251): G-protein coupled estrogen receptor 1 [K04246]
* Prkaca (127229872): cAMP-dependent protein kinase catalytic subunit alpha isoform X1 [K04345; EC 2.7.11.11]
* Prkacb (127229917): cAMP-dependent protein kinase catalytic subunit beta isoform X1 [K04345; EC 2.7.11.11]
* Egfr (127233970): epidermal growth factor receptor isoform X1 [K04361; EC 2.7.10.1]
* Grb2 (127219174): growth factor receptor-bound protein 2 [K04364]
* Braf (127214235): serine/threonine-protein kinase B-raf [K04365; EC 2.7.11.1]
* Raf1 (127236205): RAF proto-oncogene serine/threonine-protein kinase isoform X1 [K04366; EC 2.7.11.1]
* Map2k1 (127231875): dual specificity mitogen-activated protein kinase kinase 1 isoform X1 [K04368; EC 2.7.12.2]
* Map2k2 (127216563): dual specificity mitogen-activated protein kinase kinase 2 [K04369; EC 2.7.12.2]
* 127216731: mitogen-activated protein kinase 1 [K04371; EC 2.7.11.24]
* Mapk1 (127226948): mitogen-activated protein kinase 1 [K04371; EC 2.7.11.24]
* Mapk3 (127228340): mitogen-activated protein kinase 3 isoform X1 [K04371; EC 2.7.11.24]
* Fos (127230991): protein c-Fos [K04379]
* Mapk9 (127219360): mitogen-activated protein kinase 9 isoform X1 [K04440; EC 2.7.11.24]
* Mapk10 (127232178): mitogen-activated protein kinase 10 isoform X1 [K04440; EC 2.7.11.24]
* Mapk8 (127235390): mitogen-activated protein kinase 8 isoform X1 [K04440; EC 2.7.11.24]
* Mapk13 (127224210): mitogen-activated protein kinase 13 [K04441; EC 2.7.11.24]
* Mapk14 (127224217): mitogen-activated protein kinase 14 isoform X1 [K04441; EC 2.7.11.24]
* 127225455: mitogen-activated protein kinase 13-like [K04441; EC 2.7.11.24]
* Mapk12 (127225941): mitogen-activated protein kinase 12 isoform X1 [K04441; EC 2.7.11.24]
* Mapk11 (127225942): mitogen-activated protein kinase 11 [K04441; EC 2.7.11.24]
* Jun (127224952): transcription factor Jun [K04448]
* Tp53 (127219059): cellular tumor antigen p53 isoform X1 [K04451]
* 127231704: cellular tumor antigen p53-like [K04451]
* Akt3 (127223664): RAC-gamma serine/threonine-protein kinase isoform X1 [K04456; EC 2.7.11.1]
* Akt1 (127231187): RAC-alpha serine/threonine-protein kinase [K04456; EC 2.7.11.1]
* Akt2 (127239025): RAC-beta serine/threonine-protein kinase [K04456; EC 2.7.11.1]
* Ccnd1 (127228599): G1/S-specific cyclin-D1 [K04503]
* Gnas (127222787): guanine nucleotide-binding protein G(s) subunit alpha isoforms XLas isoform X1 [K04632]
* 127222868: guanine nucleotide-binding protein G(s) subunit alpha [K04632]
* Ncor1 (127219150): nuclear receptor co-repressor 1 [K04650]
* Sp1 (127226146): transcription factor Sp1 [K04684]
* Rps6kb1 (127224001): ribosomal protein S6 kinase beta-1 isoform X1 [K04688; EC 2.7.11.1]
* Rps6kb2 (127228636): ribosomal protein S6 kinase beta-2 [K04688; EC 2.7.11.1]
* Erbb2 (127215359): receptor tyrosine-protein kinase erbB-2 [K05083; EC 2.7.10.1]
* Igf1r (127238044): insulin-like growth factor 1 receptor [K05087; EC 2.7.10.1]
* Igf1 (127237898): insulin-like growth factor 1 [K05459]
* Abcb11 (127222451): ATP-binding cassette, subfamily B (MDR/TAP), member 11 [K05664]
* Src (127224653): proto-oncogene tyrosine-protein kinase Src isoform X1 [K05704; EC 2.7.10.2]
* Ptk2 (127235404): LOW QUALITY PROTEIN: focal adhesion kinase 1 [K05725; EC 2.7.10.2]
* Carm1 (127231282): histone-arginine methyltransferase CARM1 isoform X1 [K05931; EC 2.1.1.319]
* Dll4 (127221611): delta [K06051]
* Dll1 (127237639): delta [K06051]
* Dll3 (127238922): delta [K06051]
* Jag1 (127221380): jagged-1 [K06052]
* Shc1 (127233113): SHC-transforming protein 1 isoform X1 [K06279]
* Rb1 (127230188): retinoblastoma-associated protein isoform X1 [K06618]
* E2f3 (127229376): transcription factor E2F3 isoform X1 [K06620]
* Cdkn2c (127225157): cyclin-dependent kinase inhibitor 2C [K06622]
* Cdkn1b (127212978): cyclin-dependent kinase inhibitor 1B [K06624]
* Cdkn1a (127224199): cyclin-dependent kinase inhibitor 1 [K06625]
* Mdm2 (127215724): E3 ubiquitin-protein ligase Mdm2 [K06643; EC 2.3.2.27]
* Mtor (127213510): serine/threonine-protein kinase mTOR [K07203; EC 2.7.11.1]
* Kras (127213087): GTPase KRas isoform X1 [K07827]
* Nras (127233129): GTPase NRas [K07828]
* Adcy1 (127233912): adenylate cyclase type 1 [K08041; EC 4.6.1.1]
* Adcy2 (127220711): adenylate cyclase type 2 isoform X1 [K08042; EC 4.6.1.1]
* Adcy3 (127220046): adenylate cyclase type 3 [K08043; EC 4.6.1.1]
* Adcy4 (127230359): adenylate cyclase type 4 [K08044; EC 4.6.1.1]
* Adcy5 (127227112): adenylate cyclase type 5 [K08045; EC 4.6.1.1]
* Adcy6 (127226028): adenylate cyclase type 6 isoform X1 [K08046; EC 4.6.1.1]
* Adcy7 (127229980): adenylate cyclase type 7 isoform X1 [K08047; EC 4.6.1.1]
* Adcy8 (127235293): adenylate cyclase type 8 isoform X1 [K08048; EC 4.6.1.1]
* Adcy9 (127219617): adenylate cyclase type 9 isoform X1 [K08049; EC 4.6.1.1]
* Hbegf (127235170): heparin-binding EGF-like growth factor [K08523]
* Esr1 (127237696): estrogen receptor alpha [K08550]
* Esr2 (127230703): estrogen receptor beta [K08551]
* E2f2 (127213278): transcription factor E2F2 isoform X1 [K09389]
* Ncoa3 (127223508): nuclear receptor coactivator 3 isoform X1 [K11256; EC 2.3.1.48]
* Med1 (127215249): mediator of RNA polymerase II transcription subunit 1 [K15144]
* Shc2 (127216670): SHC-transforming protein 2 [K17447]
* Shc3 (127229241): SHC-transforming protein 3 [K17448]
* Shc4 (127221520): SHC-transforming protein 4 [K17449]
* E2f1 (127228116): transcription factor E2F1 [K17454]
* Bik (127225566): Bcl-2-interacting killer [K18452]
* Notch2 (127232833): Notch 2 [K20994]
* Notch3 (127216672): Notch 3 [K20995]
* Notch4 (127224295): Notch 4 [K20996]
* Jag2 (127231193): jagged-2 [K21635]

The pathway described above: Endocrine resistance - Phodopus roborovskii (desert hamster)
KEGG pathway prob01522
Class: Human Diseases > Drug resistance: antineoplastic
